Cysteine Metabolism in Uliginosibacterium gangwonense DSM 18521
Subsystem of EMBL GEMs Uliginosibacterium gangwonense DSM 18521, a genome-scale metabolic model of Uliginosibacterium gangwonense DSM 18521. It holds 15 reactions and 19 genes.
The model file names no subsystems; reactions are grouped by the subsystem or pathway that their identifiers have in BiGG, VMH, KEGG or MetaCyc, so a group may be only a fragment of its pathway.

- Cys-Gly + H2O → L-Cysteine + Glycine in the cytosol. Alanyl aminopeptidase (cys-gly) (EC 3.4.13.18), encoded by WP_018605276.1 or WP_018608324.1 or WP_026258983.1.
- O-Acetyl-L-serine + Reduced thioredoxin + Thiosulfate ⇌ Acetate + L-Cysteine + H+ + Sulfite + Oxidized thioredoxin in the cytosol. Cysteine synthase  Thiosulfate (EC 2.5.1.47, 2.5.1.49, 4.2.99.8), encoded by WP_018609381.1.
- L-Cysteine + H2O → Hydrogen sulfide + Ammonium + Pyruvate in the cytosol. Cysteine Desulfhydrase (EC 4.4.1.8), encoded by WP_018605118.1.
- O-Acetyl-L-serine + Hydrogen sulfide → Acetate + L-Cysteine + H+ in the cytosol. Cysteine synthase (EC 2.5.1.65), encoded by WP_018604781.1 or WP_018605590.1 or WP_018606006.1 or WP_018609381.1.
- L-Cysteine → L-Alanine + Sulfur in the cytosol. Cysteine desulfurase, encoded by WP_026258983.1.
- O-Acetyl-L-serine + Hydrogen sulfide → Acetate + L-Cysteine in the cytosol. Cysteine synthase (EC 2.5.1.47, 2.5.1.65), encoded by WP_018609381.1.
- 5 H+ + 3 NADPH + Sulfite → 3 H2O + Hydrogen sulfide + 3 NADP+ in the cytosol. Sulfite reductase  NADPH2 (EC 1.8.1.2), encoded by WP_018608907.1.
- ATP + GTP + H2O + Sulfate → Adenosine 5'-phosphosulfate + GDP + Phosphate + Diphosphate in the cytosol. Sulfate adenyltransferase (EC 2.7.7.4), encoded by WP_018605511.1 or (WP_018604527.1 and WP_018604529.1).
- Adenosine 5'-phosphosulfate + ATP → ADP + H+ + 3'-Phosphoadenylyl sulfate in the cytosol. Adenylyl-sulfate kinase (EC 2.7.1.25), encoded by WP_018609051.1 or (WP_018604527.1 and WP_018604529.1).
- 3'-Phosphoadenylyl sulfate + Reduced thioredoxin → 2 H+ + Adenosine 3',5'-bisphosphate + Sulfite + Oxidized thioredoxin in the cytosol. Phosphoadenylyl-sulfate reductase (thioredoxin) (EC 1.8.4.8), encoded by WP_018605995.1.
- H2O + Adenosine 3',5'-bisphosphate → AMP + Phosphate in the cytosol. 3',5'-bisphosphate nucleotidase (EC 3.1.3.7), no gene assigned.
- Glutaredoxin (reduced) + 3'-Phosphoadenylyl sulfate → Glutaredoxin (oxidized) + 2 H+ + Adenosine 3',5'-bisphosphate + Sulfite in the cytosol. Phosphoadenylyl-sulfate reductase (glutaredoxin) (EC 1.8.4.8), encoded by WP_018604698.1 or WP_018606207.1.
- Acetyl-CoA + L-Serine ⇌ O-Acetyl-L-serine + CoA in the cytosol. Serine O-acetyltransferase (EC 2.3.1.30), encoded by WP_018605591.1 or WP_083917703.1.
- O-Acetyl-L-serine + Thiosulfate → Acetate + S-Sulfo-L-cysteine in the cytosol. O-acetyl-L-serine sulfhydrylase (EC 2.5.1.47), encoded by WP_018606006.1 or WP_018606633.1 or WP_018609381.1.
- 2 Reduced glutathione + S-Sulfo-L-cysteine → L-Cysteine + Oxidized glutathione + H+ + Sulfite in the cytosol. S-sulfo-L-cysteine sulfite lyase, no gene assigned.